Organism: Aspergillus violaceofuscus CBS 115571. Proteins placed by automatic annotation (unreviewed entries).

Sub-pathway: L-cysteine from L-homocysteine and L-serine
Step 1 of 2: cystathionine beta-synthase (EC 4.2.1.22). Genes: BO99DRAFT_476245 (A0A2V5HUE6)
  L-homocysteine + L-serine = L,L-cystathionine + H2O [RHEA:10112]

Pathway: L-cysteine biosynthesis (amino-acid biosynthesis) in Aspergillus violaceofuscus CBS 115571.
